Organism: Miscanthus sinensis
Source: MapMan bin assignment (PLAZA 5.0)

Genes assigned to this bin (3):
- Misin04G113500
- Misin12G014400
- Misin06G337500

MapMan bin: Lipid metabolism > phytosterol biosynthesis > phytosterol glycosylation > UDP-glucose:sterol glucosyltransferase
Identifier: 5.5.3.1
Parent bin: Lipid metabolism > phytosterol biosynthesis > phytosterol glycosylation
